# Arginine biosynthesis - Bradyrhizobium sediminis
KEGG pathway bsei00220
Organism: Bradyrhizobium sediminis (Prokaryotes > Bacteria > Alphaproteobacteria > Bradyrhizobium)
The steps and any description are KEGG's general ones. This genome's genes are matched to them by orthology.
Only part of this genome's gene assignments is listed here.
Class: Metabolism > Amino acid metabolism

[Ornithine biosynthesis, glutamate => ornithine (module M00028, complete in this genome)]
(1) L-Glutamate => N-Acetyl-L-glutamate. Acetyl-CoA + L-Glutamate <=> CoA + N-Acetyl-L-glutamate (R00259, EC 2.3.1.1). Catalysed by glutamate N-acetyltransferase / amino-acid N-acetyltransferase: argJ (KMZ68_25175).
(2) N-Acetyl-L-glutamate => N-Acetyl-L-glutamate 5-phosphate. ATP + N-Acetyl-L-glutamate <=> ADP + N-Acetyl-L-glutamate 5-phosphate (R02649, EC 2.7.2.8). Catalysed by acetylglutamate kinase: argB (KMZ68_24330).
(3) N-Acetyl-L-glutamate 5-phosphate => N-Acetyl-L-glutamate 5-semialdehyde. N-Acetyl-L-glutamate 5-semialdehyde + Orthophosphate + NADP+ <=> N-Acetyl-L-glutamate 5-phosphate + NADPH + H+ (R03443, EC 1.2.1.38). Catalysed by N-acetyl-gamma-glutamyl-phosphate reductase: argC (KMZ68_12790).
(4) N-Acetyl-L-glutamate 5-semialdehyde => N-Acetylornithine. Reaction R02283.
(5) N-Acetylornithine <=> L-Ornithine. N-Acetylornithine + L-Glutamate <=> L-Ornithine + N-Acetyl-L-glutamate (R02282, EC 2.3.1.35). Catalysed by glutamate N-acetyltransferase / amino-acid N-acetyltransferase: argJ.

[Arginine biosynthesis, ornithine => arginine (module M00844, complete in this genome)]
(1) Carbamoyl phosphate + L-Ornithine => L-Citrulline. Carbamoyl phosphate + L-Ornithine <=> Orthophosphate + L-Citrulline (R01398, EC 2.1.3.3). Catalysed by ornithine carbamoyltransferase: argF (KMZ68_03545).
(2) L-Citrulline + L-Aspartate => N-(L-Arginino)succinate. ATP + L-Citrulline + L-Aspartate <=> AMP + Diphosphate + N-(L-Arginino)succinate (R01954, EC 6.3.4.5). Catalysed by argininosuccinate synthase: argG (KMZ68_01520).
(3) N-(L-Arginino)succinate => L-Arginine + Fumarate. N-(L-Arginino)succinate <=> Fumarate + L-Arginine (R01086, EC 4.3.2.1). Catalysed by argininosuccinate lyase: argH (KMZ68_04600).

[Ornithine-ammonia cycle (module M00978, partly present)]
(1) Ammonia => L-Glutamine. ATP + L-Glutamate + Ammonia <=> ADP + Orthophosphate + L-Glutamine (R00253, EC 6.3.1.2). Catalysed by glutamine synthetase: KMZ68_03415, KMZ68_12315, glnA (KMZ68_15200).
(2) L-Glutamine => Carbamoyl phosphate. 2 ATP + L-Glutamine + HCO3- + H2O <=> 2 ADP + Orthophosphate + L-Glutamate + Carbamoyl phosphate (R00575, EC 6.3.5.5). Catalysed by carbamoyl-phosphate synthase large subunit: carB (KMZ68_05490); carbamoyl-phosphate synthase small subunit: carA (KMZ68_05525).
(3) Carbamoyl phosphate => L-Citrulline. Reaction R01398 (argF), as in step 1 of module M00844.
(4) L-Citrulline => N-(L-Arginino)succinate. Reaction R01954 (argG), as in step 2 of module M00844.
(5) N-(L-Arginino)succinate => L-Arginine. Reaction R01086 (argH), as in step 3 of module M00844.
(6) L-Arginine => CO2 + Ammonia. Reaction R13308.

[Further reactions]
L-Arginine => L-Ornithine + Urea. L-Arginine + H2O <=> L-Ornithine + Urea (R00551, EC 3.5.3.1). Catalysed by arginase: rocF (KMZ68_24505).
L-Glutamine => Ammonia. L-Glutamine + H2O <=> L-Glutamate + Ammonia (R00256, EC 3.5.1.2, 6.3.5.5). Catalysed by glutaminase: glsA (KMZ68_14680); carbamoyl-phosphate synthase large subunit: carB; carbamoyl-phosphate synthase small subunit: carA; phosphoribosylformylglycinamidine synthase subunit PurQ / glutaminase: purQ (KMZ68_17845).
Urea-1-carboxylate => CO2. Urea-1-carboxylate + H2O <=> 2 CO2 + 2 Ammonia (R00005, EC 3.5.1.54). Catalysed by allophanate hydrolase: atzF (KMZ68_03340).
Urea => Ammonia + HCO3-. Urea + 2 H2O <=> HCO3- + 2 Ammonia (R13420, EC 3.5.1.5). Catalysed by urease subunit alpha: ureC (KMZ68_23420); urease subunit beta: KMZ68_23425.
2-Oxoglutarate => L-Glutamate. L-Aspartate + 2-Oxoglutarate <=> Oxaloacetate + L-Glutamate (R00355, EC 2.6.1.1). Catalysed by aspartate aminotransferase: KMZ68_21490.

[Modules complete in this genome]
Ornithine biosynthesis, glutamate => ornithine (M00028)
Arginine biosynthesis, ornithine => arginine (M00844)
